Butanoate metabolism in Anaerococcus nagyae
Subsystem of 1755241.3 (emmamglass/ProbioticsAndWomensHealth), a genome-scale metabolic model of Anaerococcus nagyae. It holds 5 reactions and 4 genes.
The model file names no subsystems; reactions are grouped by the subsystem or pathway that their identifiers have in BiGG, VMH, KEGG or MetaCyc, so a group may be only a fragment of its pathway.
Identifiers like faa:HMPREF0389_01470 are KEGG genes, often of other species, which seem to stand in for this genome's matching genes.

- (S)-2-Hydroxyglutarate + Acetyl-CoA <=> 2-Hydroxyglutaryl-CoA + Acetate in the cytosol. (E)-Glutaconate CoA-transferase (EC 2.8.3.12), encoded by faa:HMPREF0389_01470 or phar:NCTC13077_00174.
- 4-Hydroxybutanoate + Acetyl-CoA <=> 4-Hydroxybutyryl-CoA + Acetate in the cytosol. RXN-8889 (EC 2.8.3.-), encoded by apr:Apre_1350.
- H2O + Glutaconyl-1-CoA <=> 2-Hydroxyglutaryl-CoA in the cytosol. rxn02768 (EC 4.2.1.-, 4.2.1.167), no gene assigned.
- Butanal + NADH + H+ <=> n-Butanol + NAD in the cytosol. rxn02527 (EC 1.1.1.-), encoded by phar:NCTC13077_00213.
- NADPH + H+ + Butanal <=> NADP + n-Butanol in the cytosol. ENZRXN-201-RXN (EC 1.1.1.-), encoded by phar:NCTC13077_00213.

Genes: faa:HMPREF0389_01470, phar:NCTC13077_00174, phar:NCTC13077_00213, apr:Apre_1350